Organism: Rattus norvegicus (translated from human by orthology)
Evidence: text mining, prediction, high-throughput screens or automatic expansion of pathway diagrams; not curated as such by hand

Text-mined or predicted regulation:
1. A6HC66 regulates transcription of [this gene product] [HTRIdb, PAZAR, DoRothEA confidence D; PMID 19828020]
2. Transcription factors without a cited paper, each regulates transcription of [this gene product]: A0A8I5ZMQ8, Foxa1, Gata2, Gata3, Hnf4a, Tfap2c [PAZAR, DoRothEA confidence D]; A6IQQ6, Zfx [ReMap, DoRothEA confidence D]; Ets1 [JASPAR, PAZAR, DoRothEA confidence C]

Target: Uba5
Identifier: Q5M7A4
Protein name: Ubiquitin-like modifier-activating enzyme 5